A KEGG organism pathway
Organism: Actinoplanes oblitus (Prokaryotes > Bacteria > Actinomycetota > Actinoplanes)
Genes are placed on KEGG's reference pathway by orthology. The organism may not use every step.

[Reaction sequence 1]
(1) D-Glucuronate <=> D-Fructuronate (R01482, EC 5.3.1.12). Catalysed by glucuronate isomerase: uxaC (ACTOB_005940).
(2) D-Fructuronate <=> D-Mannonate. D-Mannonate + NAD+ <=> D-Fructuronate + NADH + H+ (R02454, EC 1.1.1.57). Catalysed by fructuronate reductase: ACTOB_005939.
(3) D-Mannonate <=> 2-Dehydro-3-deoxy-D-gluconate. D-Mannonate <=> 2-Dehydro-3-deoxy-D-gluconate + H2O (R05606, EC 4.2.1.8). Catalysed by mannonate dehydratase: ACTOB_005364.
(4) 2-Dehydro-3-deoxy-D-gluconate <=> 2-Dehydro-3-deoxy-6-phospho-D-gluconate. ATP + 2-Dehydro-3-deoxy-D-gluconate <=> ADP + 2-Dehydro-3-deoxy-6-phospho-D-gluconate (R01541, EC 2.7.1.45). Catalysed by 2-dehydro-3-deoxygluconokinase: ACTOB_007127.
(5) 2-Dehydro-3-deoxy-6-phospho-D-gluconate <=> Pyruvate + D-Glyceraldehyde 3-phosphate. 2-Dehydro-3-deoxy-6-phospho-D-gluconate <=> D-Glyceraldehyde 3-phosphate + Pyruvate (R05605, EC 4.1.2.14). Catalysed by 2-dehydro-3-deoxyphosphogluconate aldolase / (4S)-4-hydroxy-2-oxoglutarate aldolase: ACTOB_007128.

[Further reactions]
UDP-glucose <=> UDP-glucuronate. UDP-glucose + H2O + 2 NAD+ <=> UDP-glucuronate + 2 NADH + 2 H+ (R00286, EC 1.1.1.22). Catalysed by UDPglucose 6-dehydrogenase: ACTOB_002572, ACTOB_003212.
Xylitol <=> D-Xylulose. Xylitol + NAD+ <=> D-Xylulose + NADH + H+ (R01896, EC 1.1.1.14). Catalysed by L-iditol 2-dehydrogenase: ACTOB_006638.
D-Xylulose <=> D-Xylulose 5-phosphate. ATP + D-Xylulose <=> ADP + D-Xylulose 5-phosphate (R01639, EC 2.7.1.17). Catalysed by xylulokinase: xylB (ACTOB_001072), ACTOB_002168.
Pectin => Pectate. Pectin + n H2O <=> n Methanol + Pectate (R02362, EC 3.1.1.11). Catalysed by pectinesterase: ACTOB_001073, ACTOB_001074, ACTOB_004710, ACTOB_005526, ACTOB_006317.
D-Glucose 1-phosphate => UDP-glucose. UTP + D-Glucose 1-phosphate <=> Diphosphate + UDP-glucose (R00289, EC 2.7.7.9). Catalysed by UTP--glucose-1-phosphate uridylyltransferase: ACTOB_008149.
D-Galacturonate <=> D-Tagaturonate (R01983, EC 5.3.1.12). Catalysed by glucuronate isomerase: uxaC.
L-Xylulose <=> L-Xylulose 1-phosphate. ATP + L-Xylulose <=> ADP + L-Xylulose 1-phosphate (R01902, EC 2.7.1.5). Catalysed by rhamnulokinase: ACTOB_002299.
L-Xylulose <=> L-Lyxose (R01906, EC 5.3.1.-). Catalysed by L-rhamnose isomerase / sugar isomerase: rhaI (ACTOB_002455).
D-Xylose <=> D-Xylulose (R01432, EC 5.3.1.5). Catalysed by xylose isomerase: xylA (ACTOB_001071).
Xylitol => D-Xylose. Xylitol + Oxygen <=> D-Xylose + Hydrogen peroxide (R07152, EC 1.1.3.41). Catalysed by alditol oxidase: ACTOB_001044.
Pectate => 4-(4-Deoxy-alpha-D-gluc-4-enuronosyl)-D-galacturonate. Pectate <=> 4-(4-Deoxy-alpha-D-gluc-4-enuronosyl)-D-galacturonate + Pectate (R02361, EC 4.2.2.2). Catalysed by pectate lyase: ACTOB_001074, ACTOB_003026, ACTOB_005525, ACTOB_005936; pectate lyase: ACTOB_000185, ACTOB_006679, ACTOB_007121.
2-Dehydro-3-deoxy-D-gluconate <=> (4S)-4,6-Dihydroxy-2,5-dioxohexanoate. 2-Dehydro-3-deoxy-D-gluconate + NAD+ <=> (4S)-4,6-Dihydroxy-2,5-dioxohexanoate + NADH + H+ (R01542, EC 1.1.1.127). Catalysed by 2-dehydro-3-deoxy-D-gluconate 5-dehydrogenase: kduD (ACTOB_002135).
D-Ribulose 5-phosphate <=> D-Xylulose 5-phosphate (R01529, EC 5.1.3.1). Catalysed by ribulose-phosphate 3-epimerase: rpe (ACTOB_006727).
L-Arabinose <=> L-Ribulose (R01761, EC 5.3.1.4). Catalysed by L-arabinose isomerase: araA (ACTOB_005649), araA (ACTOB_006002).
L-Ribulose 5-phosphate <=> D-Xylulose 5-phosphate (R05850, EC 5.1.3.4). Catalysed by L-ribulose-5-phosphate 4-epimerase: araD (ACTOB_006013).

[Compounds on the reference map, across all species]
Pyruvate; 2-Oxoglutarate; UDP-glucose; D-Glucose 1-phosphate; Glycerone phosphate; Glycerol; UDP-glucuronate; D-Xylose; D-Glucuronate; D-Ribulose 5-phosphate; 2-Dehydro-3-deoxy-D-gluconate; D-Arabinose; D-Xylulose 5-phosphate; L-Arabinose; Glycolaldehyde; D-Ribulose; D-Xylulose; L-Xylulose; D-Galacturonate; Xylitol; 2,5-Dioxopentanoate; Pectate; Ribitol; D-Lyxose; D-Xylonate; L-Ribulose; D-Mannonate; L-Arabitol; D-Tagaturonate; 3-Dehydro-L-gulonate; Pectin; CDP-ribitol; L-Gulonate; D-Altronate; D-Fructuronate; D-Ribitol 5-phosphate; L-Ribulose 5-phosphate; L-Lyxose; D-Arabitol; D-Xylonolactone; Digalacturonate; L-Glyceraldehyde; D-Xylono-1,4-lactone; beta-D-Glucuronoside; L-Xylulose 5-phosphate; 2-Dehydro-3-deoxy-D-xylonate; 5-Dehydro-4-deoxy-D-glucuronate; (4S)-4,6-Dihydroxy-2,5-dioxohexanoate; (4R,5S)-4,5,6-Trihydroxy-2,3-dioxohexanoate; D-Glucuronate 1-phosphate; L-Xylonate; L-Lyxonate; 4-(4-Deoxy-alpha-D-gluc-4-enuronosyl)-D-galacturonate; L-Xylulose 1-phosphate; 3-Dehydro-L-gulonate 6-phosphate; L-Galactonate; 2-Dehydro-3-deoxy-L-galactonate; D-Ribulose 1-phosphate; 4-Deoxy-L-threo-hex-4-enopyranuronate

Name of this pathway: Pentose and glucuronate interconversions - Actinoplanes oblitus
KEGG pathway aou00040
Class: Metabolism > Carbohydrate metabolism

[Modules complete in this genome]
Glucuronate degradation, glucuronate => pyruvate + glyceraldehyde-3P (M00061)

[Related pathways]
Glycolysis / Gluconeogenesis; Citrate cycle (TCA cycle); Pentose phosphate pathway; Galactose metabolism; Ascorbate and aldarate metabolism; Amino sugar and nucleotide sugar metabolism; Glycerolipid metabolism; Inositol phosphate metabolism; Riboflavin metabolism
